PTH
Organism: Ovis aries

Receptors in cell-cell communication lists:
1. LRP6: listed by ConnectomeDB2025; inferred from the human pair; PMID 22589223
2. PTH1R: listed by ConnectomeDB2025; inferred from the human pair; PMID 12947048, 31594997, 9108031
3. PTH2R: listed by ConnectomeDB2025; inferred from the human pair; PMID 7797535, 9482662